DUMP biosynthesis in Amycolatopsis vancoresmycina DSM 44592

Class: Pyrimidine metabolism. Proteins placed by automatic annotation (unreviewed entries).

Sub-pathway: dUMP from dCTP
Step 1 of 1: dCTP deaminase (dUMP-forming) (EC 3.5.4.30). Genes: dcd (H480_03421, R1GFR3)
  dCTP + 2 H2O = dUMP + NH4(+) + diphosphate [RHEA:19205]

Sub-pathway: dUMP from dCTP (dUTP route)
Step 2 of 2: dUTP diphosphatase (EC 3.6.1.23). Genes: dut (H480_34472, R1I0B2)
  dUTP + H2O = dUMP + diphosphate + H(+) [RHEA:10248]
